7,8-dihydroneopterin triphosphate biosynthesis in Sulfurihydrogenibium azorense Az-Fu1

Class: Cofactor biosynthesis. Proteins placed by automatic annotation (unreviewed entries).

Sub-pathway: 7,8-dihydroneopterin triphosphate from GTP
Step 1 of 1: GTP cyclohydrolase I (EC 3.5.4.16). Genes: folE (SULAZ_1221, C1DVQ4)
  GTP + H2O = 7,8-dihydroneopterin 3'-triphosphate + formate + H(+) [RHEA:17473]
